MapMan bin: RNA biosynthesis > organelle machinery > RNA polymerase activities > plastid-encoded RNA polymerase (PEP) complex
Species: Oropetium thomaeum
Database: MapMan bin assignment (PLAZA 5.0)
Identifier: 15.6.1.2
Parent bin: RNA biosynthesis > organelle machinery > RNA polymerase activities
Child terms with annotated genes: RNA biosynthesis > organelle machinery > RNA polymerase activities > plastid-encoded RNA polymerase (PEP) complex > core components (6); RNA biosynthesis > organelle machinery > RNA polymerase activities > plastid-encoded RNA polymerase (PEP) complex > essential co-factor components (11); RNA biosynthesis > organelle machinery > RNA polymerase activities > plastid-encoded RNA polymerase (PEP) complex > regulatory co-factor components (10)

RNA biosynthesis > organelle machinery > RNA polymerase activities > plastid-encoded RNA polymerase (PEP) complex > core components (6):
Ot_Un136_gn40101, Ot_Un136_gn40159, Ot_Un168_gn40528, Ot_Un168_gn40616, Ot_Un3_gn40878, Ot_Un3_gn40916

RNA biosynthesis > organelle machinery > RNA polymerase activities > plastid-encoded RNA polymerase (PEP) complex > essential co-factor components (11):
Ot_Chr3_g12802, Ot_Chr9_g02414, Ot_Chr5_gn36200, Ot_Chr1_g19949, Ot_Chr1_g19326, Ot_Chr2_g24774, Ot_Chr3_g13112, Ot_Chr3_g12648, Ot_Chr10_g24953, Ot_Chr1_g22050, Ot_Chr4_g23680

RNA biosynthesis > organelle machinery > RNA polymerase activities > plastid-encoded RNA polymerase (PEP) complex > regulatory co-factor components (10):
Ot_Chr1_g20185, Ot_Chr4_g23674, Ot_Chr3_g26360, Ot_Chr6_g12099, Ot_Chr6_g01581, Ot_Chr1_gn30737, Ot_Chr3_g09939, Ot_Chr2_g05973, Ot_Chr10_g26473, Ot_Chr5_g26794
